Phytohormone action > salicylic acid > conjugation and degradation
Magnolia biondii, MapMan bin assignment (PLAZA 5.0)

Identifier: 11.8.3
Parent bin: Phytohormone action > salicylic acid
Child terms with annotated genes: Phytohormone action > salicylic acid > conjugation and degradation > salicylic acid 3-hydroxylase (DLO) (3)

Phytohormone action > salicylic acid > conjugation and degradation > salicylic acid 3-hydroxylase (DLO) (3):
MBI12_g37096_MAGBIO, MBI04_g09602_MAGBIO, MBI12_g27631_MAGBIO
